Organism: Marinithermus hydrothermalis DSM 14884. Proteins placed by automatic annotation (unreviewed entries).

Other members. Genes: Marky_0893 (F2NQB2)

Pathway: purine nucleoside salvage (purine metabolism) in Marinithermus hydrothermalis DSM 14884.
